Path2Models BMID000000141580: Ether lipid metabolism
Organism: Debaryomyces hansenii (strain ATCC 36239 / CBS 767 / JCM 1990 / NBRC 0083 / IGC 2968)
12 reactions and 7 genes.
The model assigns no subsystems; reactions are grouped by the KEGG pathway of their KEGG reaction, so a group may be only a fragment of its pathway. Arrows are two-way because the pipeline did not curate directions.

- H(+) + NADPH + O-alkylglycerone phosphate <-> NADP(+) + 1-alkyl-sn-glycerol 3-phosphate in the intracellular. R04360 (EC 1.1.1.101), encoded by AYR1 [DEHA2F17886g]. KEGG R04360.
- H(+) + 1-alkyl-sn-glycero-3-phosphocholine + acetate <-> 1-alkyl-2-acetyl-sn-glycero-3-phosphocholine + H2O in the intracellular. 1-Alkyl-2-acetyl-sn-glycero-3-phosphocholine acetohydrolase (EC 3.1.1.47), encoded by DEHA2C12386g or LPT1 [DEHA2F23364g]. KEGG R04452.
- 1-alkyl-sn-glycero-3-phosphocholine + acetyl-CoA(4-) <-> CoA + 1-alkyl-2-acetyl-sn-glycero-3-phosphocholine in the intracellular. Acetyl-CoA:1-alkyl-sn-glycero-3-phosphocholine 2-O-acetyltransferase (EC 2.3.1.67), encoded by LPT1 [DEHA2F23364g] or DEHA2C12386g. KEGG R03437.
- 1-alkyl-sn-glycero-3-phosphocholine + fatty acid anion <-> 2-acyl-1-alkyl-sn-glycero-3-phosphocholine + H2O in the intracellular. Plasmanylcholine 2-acylhydrolase (EC 3.1.1.4), encoded by DEHA2E05390g. KEGG R07387.
- 1-alkyl-sn-glycero-3-phosphocholine + acyl-CoA <-> CoA + 2-acyl-1-alkyl-sn-glycero-3-phosphocholine in the intracellular. Acyl-CoA:1-alkyl-sn-glycero-3-phosphocholine O-acyltransferase (EC 2.3.1.23, 2.3.1.63), encoded by DEHA2E05390g. KEGG R03438.
- H2O + 2-Acyl-1-alkyl-sn-glycero-3-phosphate <-> 2 H(+) + phosphate + 1-alkyl-2-acyl-sn-glycerol in the intracellular. 1-Alkyl-2-acyl-sn-glycero-3-phosphate phosphohydrolase (EC 3.1.3.4), encoded by SMP2 [DEHA2D04268g]. KEGG R04162.
- CDP-ethanolamine(1-) + 1-alkyl-2-acyl-sn-glycerol <-> CMP + 1-alkyl-2-acyl-sn-glycero-3-phosphoethanolamine in the intracellular. CDPethanolamine:1-alkyl-2-acylglycerol ethanolaminephosphotransferase (EC 2.7.8.1), encoded by DEHA2B06204g. KEGG R06364.
- 1-(alk-1-enyl)-sn-glycero-3-phosphoethanolamine + fatty acid anion <-> 1-(alk-1-enyl)-2-acyl-sn-glycero-3-phosphoethanolamine + H2O in the intracellular. Plasmenylethanolamine 2-acylhydrolase (EC 3.1.1.4), encoded by DEHA2E05390g. KEGG R07379.
- H(+) + 1-(alk-1-enyl)-2-acyl-sn-glycero-3-phosphoethanolamine + CMP <-> 1-O-(alk-1-enyl)-2-O-acylglycerol + CDP-ethanolamine(1-) in the intracellular. R07384 (EC 2.7.8.1), encoded by DEHA2B06204g. KEGG R07384.
- H(+) + phosphoethanolamine + 1-O-(alk-1-enyl)-2-O-acylglycerol <-> 1-(alk-1-enyl)-2-acyl-sn-glycero-3-phosphoethanolamine + H2O in the intracellular. Plasmenylethanolamine ethanolamine phosphohydrolase (EC 3.1.4.3), encoded by DEHA2B06204g. KEGG R07381.
- H(+) + 1-(alk-1-enyl)-2-acyl-sn-glycero-3-phosphoethanolamine + H2O <-> ethanolamine + 2-Acyl-1-(1-alkenyl)-sn-glycero-3-phosphate in the intracellular. R07385 (EC 3.1.4.4), encoded by PLD1 [DEHA2C02926g]. KEGG R07385.
- CoA + 1-(alk-1-enyl)-2-acyl-sn-glycero-3-phosphoethanolamine <-> acyl-CoA + 1-(alk-1-enyl)-sn-glycero-3-phosphoethanolamine in the intracellular. Acyl-CoA:1-alkenylglycerophosphoethanolamine O-acyltransferase (EC 2.3.1.121), encoded by DEHA2E05390g. KEGG R04413.

Genes: AYR1, DEHA2B06204g, DEHA2C12386g, LPT1, DEHA2E05390g, PLD1, SMP2